Organism: Thermus thermamylovorans. Proteins placed by automatic annotation (unreviewed entries).

Sub-pathway: S-adenosyl-L-methionine from L-methionine
Step 1 of 1: methionine adenosyltransferase (EC 2.5.1.6). Genes: metK (ETP66_03325, A0A4Q9B686)
  L-methionine + ATP + H2O = S-adenosyl-L-methionine + phosphate + diphosphate [RHEA:21080]

Pathway: S-adenosyl-L-methionine biosynthesis (amino-acid biosynthesis) in Thermus thermamylovorans.
